# Lipid metabolism > glycerolipid biosynthesis > phosphatidate > plastidial phosphatidate biosynthesis > lysophosphatidate acyltransferase (ATS2)

Organism: Eucalyptus grandis
Source: MapMan bin assignment (PLAZA 5.0)

Genes assigned to this bin (2):
- Eucgr.C02538
- LOC104437488 (1-acyl-sn-glycerol-3-phosphate acyltransferase BAT2, chloroplastic)

Identifier: 5.2.1.1.3
Parent bin: Lipid metabolism > glycerolipid biosynthesis > phosphatidate > plastidial phosphatidate biosynthesis
